Pathway: Cocaine addiction - Tupaia chinensis (Chinese tree shrew)
KEGG pathway tup05030
Organism: Tupaia chinensis (Chinese tree shrew) (Eukaryotes > Animals > Mammals > Scandentia)
Projected from a reference pathway through KEGG orthologs, so not all of it need apply to this organism.
Class: Human Diseases > Substance dependence

[Interactions and regulation (reference wiring, genes placed by orthology)]
  L-Glutamate activates GRM2/GRM3.
  GRM2/GRM3 activates GNAI2/GNAI3/GNAI1.
  GNAI2/GNAI3/GNAI1 inhibits ADCY5.
  ADCY5 activates 3',5'-Cyclic AMP.
  3',5'-Cyclic AMP activates PRKACA/PRKACB.
  Dopamine activates DRD1 and DRD2.
  DRD2 activates GNAI2/GNAI3/GNAI1.
  DRD1 activates GNAS/102501321 [GNAS].
  GNAS/102501321 [GNAS] activates ADCY5.
  Cocaine (USP) inhibits SLC6A3.
  PRKACA/PRKACB activates CREB1 group (CREB1, ATF2, ATF4, CREB3, CREB3L2, CREB3L3, CREB3L1, CREB3L4, CREB5, ATF6B, 102468245 [CREB3]).
  CREB1 group induces expression of PDYN and BDNF.
  GPSM1 inhibits GNAI2/GNAI3/GNAI1.
  RGS9 inhibits GNAI2/GNAI3/GNAI1.
  GRIN1 group (GRIN1, GRIN2A, GRIN2B, GRIN2C, GRIN2D, GRIN3A, GRIN3B) binds DLG4.
  CDK5R1/102480500 [CDK5R1] binds CDK5.
  CDK5 activates DLG4 and PPP1R1B by phosphorylation.
  PPP1R1B inhibits PRKACA/PRKACB.
  The complex of JUN + FOSB induces expression of GRIA2, NFKB1/RELA and CDK5.

[Genes]
  MAOB (102479142): monoamine oxidase B [K00274; EC 1.4.3.4]
  MAOA (102479553): monoamine oxidase A [K00274; EC 1.4.3.4]
  TH (102482570): tyrosine hydroxylase [K00501; EC 1.14.16.2]
  DDC (102499553): dopa decarboxylase [K01593; EC 4.1.1.28, 4.1.1.105]
  CDK5 (102497253): cyclin dependent kinase 5 [K02090; EC 2.7.11.22]
  NFKB1 (102487413): nuclear factor kappa B subunit 1 [K02580]
  DRD1 (102488595): dopamine receptor D1 [K04144]
  DRD2 (102497400): dopamine receptor D2 [K04145]
  PRKACA (102478525): protein kinase cAMP-activated catalytic subunit alpha [K04345; EC 2.7.11.11]
  PRKACB (102502506): protein kinase cAMP-activated catalytic subunit beta [K04345; EC 2.7.11.11]
  BDNF (102475289): brain derived neurotrophic factor [K04355]
  ATF4 (102478154): activating transcription factor 4 [K04374]
  JUN (102496870): Jun proto-oncogene, AP-1 transcription factor subunit [K04448]
  ATF2 (102473406): activating transcription factor 2 [K04450]
  GRM2 (102474413): glutamate metabotropic receptor 2 [K04605]
  GRM3 (102483840): glutamate metabotropic receptor 3 [K04606]
  GNAI2 (102475420): G protein subunit alpha i2 [K04630]
  GNAI3 (102476737): G protein subunit alpha i3 [K04630]
  GNAI1 (102479323): G protein subunit alpha i1 [K04630]
  GNAS (102489563): guanine nucleotide-binding protein G(s) subunit alpha isoforms XLas [K04632]
  102501321: guanine nucleotide-binding protein G(s) subunit alpha [K04632]
  RELA (102490451): RELA proto-oncogene, NF-kB subunit [K04735]
  SLC6A3 (102500212): solute carrier family 6 member 3 [K05036]
  GRIA2 (102480104): glutamate ionotropic receptor AMPA type subunit 2 [K05198]
  GRIN1 (102469683): glutamate ionotropic receptor NMDA type subunit 1 [K05208]
  GRIN2A (102487925): glutamate ionotropic receptor NMDA type subunit 2A [K05209]
  GRIN2B (102487806): glutamate ionotropic receptor NMDA type subunit 2B [K05210]
  GRIN2C (102479118): glutamate ionotropic receptor NMDA type subunit 2C [K05211]
  GRIN2D (102498157): glutamate ionotropic receptor NMDA type subunit 2D [K05212]
  GRIN3A (102478830): glutamate ionotropic receptor NMDA type subunit 3A [K05213]
  GRIN3B (102499931): glutamate ionotropic receptor NMDA type subunit 3B [K05214]
  CREB1 (102500092): cAMP responsive element binding protein 1 [K05870]
  ADCY5 (102490639): adenylate cyclase 5 [K08045; EC 4.6.1.1]
  SLC18A1 (102492742): solute carrier family 18 member A1 [K08155]
  SLC18A2 (102494965): solute carrier family 18 member A2 [K08155]
  FOSB (102483965): FosB proto-oncogene, AP-1 transcription factor subunit [K09029]
  CREB5 (102487006): cAMP responsive element binding protein 5 [K09047]
  102468245: cyclic AMP-responsive element-binding protein 3-like [K09048]
  CREB3 (102469074): cAMP responsive element binding protein 3 [K09048]
  CREB3L2 (102471928): cAMP responsive element binding protein 3 like 2 [K09048]
  CREB3L3 (102484102): cAMP responsive element binding protein 3 like 3 [K09048]
  CREB3L1 (102491362): cAMP responsive element binding protein 3 like 1 [K09048]
  CREB3L4 (102494703): cAMP responsive element binding protein 3 like 4 [K09048]
  ATF6B (102484080): activating transcription factor 6 beta [K09049]
  102480500: cyclin-dependent kinase 5 activator 1 [K11716]
  CDK5R1 (102501561): cyclin dependent kinase 5 regulatory subunit 1 [K11716]
  DLG4 (102486732): discs large MAGUK scaffold protein 4 [K11828]
  RGS9 (102493090): regulator of G-protein signaling 9 [K13765]
  PPP1R1B (102482548): protein phosphatase 1 regulatory inhibitor subunit 1B [K15494]
  GPSM1 (102494045): G-protein signaling modulator 1 [K15839]
  PDYN (102483210): prodynorphin [K15840]
